# Starch and sucrose metabolism - Beta vulgaris (sugar beet)
KEGG pathway bvg00500
Organism: Beta vulgaris (sugar beet) (Eukaryotes > Plants > Eudicots > Goosefoot family)
Projected from a reference pathway through KEGG orthologs, so not all of it need apply to this organism.
Class: Metabolism > Carbohydrate metabolism

Glycogen biosynthesis, glucose-1P => glycogen/starch (module M00854, complete in this genome):
(1) D-Glucose 1-phosphate => UDP-glucose. UTP + D-Glucose 1-phosphate <=> Diphosphate + UDP-glucose (R00289, EC 2.7.7.9). Catalysed by UTP--glucose-1-phosphate uridylyltransferase: 104907700.
(2) UDP-glucose => Amylose. UDP-glucose + Amylose <=> UDP + Amylose (R00292, EC 2.4.1.242). Catalysed by granule-bound starch synthase: 104892645, 104883332.
(3) From the substrate of step 1: D-Glucose 1-phosphate => ADP-glucose. ATP + D-Glucose 1-phosphate <=> Diphosphate + ADP-glucose (R00948, EC 2.7.7.27). Catalysed by glucose-1-phosphate adenylyltransferase: agpB1 (104903071), 104904329, agpS1 (104889614), 104883901, 104889127.
(4) ADP-glucose => Amylose. ADP-glucose + Amylose <=> ADP + Amylose (R02421, EC 2.4.1.21, 2.4.1.242). Catalysed by starch synthase: LOC104906215 (104906215), LOC104908141 (104908141), LOC104888235 (104888235), LOC104886802 (104886802), LOC104900993 (104900993), LOC104883661 (104883661); granule-bound starch synthase: 104892645, 104883332.
(5) Amylose <=> Starch (R02110, EC 2.4.1.18). Catalysed by 1,4-alpha-glucan branching enzyme: 104891696, 104905653, 104898464.

Glycogen degradation, glycogen => glucose-6P (module M00855, partly present):
(1) Starch => D-Glucose 1-phosphate. Starch + Orthophosphate <=> Amylose + D-Glucose 1-phosphate (R02111, EC 2.4.1.1). Catalysed by glycogen phosphorylase: 104906164, 104895815, 104900011; 4-alpha-glucanotransferase: LOC104889559 (104889559), LOC104896086 (104896086).
(2) D-Glucose 1-phosphate <=> D-Glucose 6-phosphate (R08639, EC 5.4.2.2). Catalysed by phosphoglucomutase: LOC104906396 (104906396), LOC104896820 (104896820).

Further reactions:
Starch => Maltodextrin. Starch + n H2O <=> (n+1) Maltodextrin (R11261, EC 3.2.1.68). Catalysed by isoamylase: 104902368, 104891740, 104907991.
D-Glucose => D-Glucose 6-phosphate. ATP + D-Glucose <=> ADP + D-Glucose 6-phosphate (R00299, EC 2.7.1.1). Catalysed by hexokinase: LOC104902309 (104902309), LOC104908065 (104908065), LOC104883130 (104883130), LOC104883129 (104883129), LOC104890049 (104890049).
alpha,alpha-Trehalose => D-Glucose. alpha,alpha-Trehalose + H2O <=> 2 D-Glucose (R00010, EC 3.2.1.28). Catalysed by alpha,alpha-trehalase: 104892576.
D-Glucose 6-phosphate <=> D-Fructose 6-phosphate (R00771, EC 5.3.1.9). Catalysed by glucose-6-phosphate isomerase: 104891360, 104893126.
UDP-glucose + D-Glucose 6-phosphate => alpha,alpha'-Trehalose 6-phosphate. UDP-glucose + alpha-D-Glucose 6-phosphate <=> UDP + alpha,alpha'-Trehalose 6-phosphate (R02737, EC 2.4.1.15). Catalysed by trehalose 6-phosphate synthase/phosphatase: LOC104901797 (104901797), LOC104887979 (104887979), LOC104891294 (104891294), LOC104893000 (104893000), LOC104897415 (104897415), LOC104894247 (104894247).
alpha,alpha'-Trehalose 6-phosphate => alpha,alpha-Trehalose. alpha,alpha'-Trehalose 6-phosphate + H2O <=> alpha,alpha-Trehalose + Orthophosphate (R02778, EC 3.1.3.12). Catalysed by trehalose 6-phosphate phosphatase: 104906608, 104888283, 104892603, 104885430, 104892054, 104895698; trehalose 6-phosphate synthase/phosphatase: LOC104901797, LOC104887979, LOC104891294, LOC104893000, LOC104897415, LOC104894247.
Cellobiose => D-Glucose. Cellobiose + H2O <=> 2 D-Glucose (R00306, EC 3.2.1.21). Catalysed by beta-glucosidase: 104889924; beta-glucosidase: 104907184, 104909120, 104894964, 104893418, 104900440, 104899896, 104894525; beta-glucosidase: 104882831, 104891604, 104891605, 104900375.
Cellulose => Cellodextrin. Cellulose + H2O <=> Cellulose + Cellodextrin (R11307, EC 3.2.1.4). Catalysed by endoglucanase: 104906022, 104892769, 104888682, 104883353, 104890159, 104890161, 104898913, 104904261, 104902660, 104902595, 104897076, 104890100, 104892160.
Cellodextrin => Cellobiose + D-Glucose. Cellodextrin + (n-2) H2O <=> (n-2) D-Glucose + Cellobiose (R02887, EC 3.2.1.21). Catalysed by beta-glucosidase: 104889924; beta-glucosidase: 104907184, 104909120, 104894964, 104893418, 104900440, 104899896, 104894525; beta-glucosidase: 104882831, 104891604, 104891605, 104900375.
Cellodextrin <=> Cellobiose (R11308, EC 3.2.1.4). Catalysed by endoglucanase: 104906022, 104892769, 104888682, 104883353, 104890159, 104890161, 104898913, 104904261, 104902660, 104902595, 104897076, 104890100, 104892160.
ADP-glucose => D-Glucose 1-phosphate. ADP-glucose + H2O <=> AMP + D-Glucose 1-phosphate (R00951, EC 3.6.1.21). Catalysed by ADP-sugar diphosphatase: 104892392.
Starch <=> Dextrin + Maltose (R02112, EC 3.2.1.1, 3.2.1.2). Catalysed by alpha-amylase: 104903863, 104903864, 104903865, 104903872, 104884452, 104897971; beta-amylase: LOC104908344 (104908344), LOC104887489 (104887489), LOC104887495 (104887495), LOC104892443 (104892443), LOC104902673 (104902673), LOC104884072 (104884072), LOC104908081 (104908081), LOC104903010 (104903010).
Maltose => D-Glucose. Maltose + H2O <=> 2 D-Glucose (R00028, EC 3.2.1.20). Catalysed by alpha-glucosidase: 104888352, 104888362, 104888349, 104888351.
Maltose => D-Glucose + Amylose. Amylose + n D-Glucose <=> n Maltose (R05196, EC 2.4.1.25). Catalysed by 4-alpha-glucanotransferase: LOC104889559, LOC104896086.
Maltodextrin => Maltose. Maltodextrin + H2O <=> Maltose (R11262, EC 3.2.1.1, 3.2.1.2). Catalysed by alpha-amylase: 104903863, 104903864, 104903865, 104903872, 104884452, 104897971; beta-amylase: LOC104908344, LOC104887489, LOC104887495, LOC104892443, LOC104902673, LOC104884072, LOC104908081, LOC104903010.
UDP-glucose => D-Glucose 1-phosphate. UDP-glucose + H2O <=> UMP + D-Glucose 1-phosphate (R00287, EC 3.6.1.9). Catalysed by ectonucleotide pyrophosphatase/phosphodiesterase family member 1/3: LOC104884386 (104884386).
UDP-glucose => Sucrose 6'-phosphate. UDP-glucose + D-Fructose 6-phosphate <=> UDP + Sucrose 6'-phosphate (R00766, EC 2.4.1.14). Catalysed by sucrose-phosphate synthase: SBSPS1 (104901950), LOC104909043 (104909043).
Sucrose 6'-phosphate => Sucrose. Sucrose 6'-phosphate + H2O <=> Sucrose + Orthophosphate (R00805, EC 3.1.3.24). Catalysed by sucrose-6-phosphatase: 104907189, 104893197.
Sucrose => D-Glucose + D-Fructose. Sucrose + H2O <=> D-Fructose + D-Glucose (R00801, EC 3.2.1.20, 3.2.1.26). Catalysed by alpha-glucosidase: 104888352, 104888362, 104888349, 104888351; beta-fructofuranosidase: BIN35 (104899809), 104888690, 104909084, BIN46 (104886617), BIN44 (104892056), 104898340, 104899808, 104901010, 104901012.
D-Fructose => D-Fructose 6-phosphate. ATP + D-Fructose <=> ADP + D-Fructose 6-phosphate (R00760, EC 2.7.1.1, 2.7.1.4). Catalysed by hexokinase: LOC104902309, LOC104908065, LOC104883130, LOC104883129, LOC104890049; fructokinase: 104906399, 104906815, 104888823, 104908806.
D-Fructose + UDP-glucose => Sucrose. UDP-glucose + D-Fructose <=> UDP + Sucrose (R00806, EC 2.4.1.13). Catalysed by sucrose synthase: SBSS1 (104898912), 104891266, 104900089, 104901675.
Sucrose 6-phosphate => D-Fructose + D-Glucose 6-phosphate. Sucrose 6-phosphate + H2O <=> D-Fructose + D-Glucose 6-phosphate (R03921, EC 3.2.1.26). Catalysed by beta-fructofuranosidase: BIN35, 104888690, 104909084, BIN46, BIN44, 104898340, 104899808, 104901010, 104901012.
1,3-beta-D-Glucan => D-Glucose. 1,3-beta-D-Glucan + H2O <=> D-Glucose + 1,3-beta-D-Glucan (R00308, EC 3.2.1.39). Catalysed by glucan endo-1,3-beta-glucosidase 1/2/3: 104900977, 104896828, 104887232; glucan endo-1,3-beta-glucosidase 4: 104889860, 104889859; glucan endo-1,3-beta-glucosidase 5/6: 104886805, 104886753.
beta-D-Glucoside => D-Glucose. beta-D-Glucoside + H2O <=> D-Glucose + ROH (R03527, EC 3.2.1.21). Catalysed by beta-glucosidase: 104889924; beta-glucosidase: 104907184, 104909120, 104894964, 104893418, 104900440, 104899896, 104894525; beta-glucosidase: 104882831, 104891604, 104891605, 104900375.

Compounds on the reference map, across all species:
UDP-glucose; D-Glucose; D-Fructose 6-phosphate; Sucrose; D-Glucose 6-phosphate; D-Fructose; D-Glucose 1-phosphate; Cellobiose; Maltose; Isomaltose; Starch; Dextran; GDP-glucose; ADP-glucose; CDP-glucose; beta-D-Glucose 1-phosphate; alpha,alpha'-Trehalose 6-phosphate; Amylose; Dextrin; Cellulose; beta-D-Glucoside; 1,3-beta-D-Glucan; Cyclomaltodextrin; alpha,alpha-Trehalose; alpha-D-Glucose 1,6-bisphosphate; Levanbiose; Cellodextrin; Maltodextrin; Sucrose 6'-phosphate; Maltose 6'-phosphate; (2,1-beta-D-Fructosyl)n; 6-Phospho-beta-D-glucosyl-(1,4)-D-glucose; 3-Ketosucrose; Levan; 1-alpha-D-[(1->4)-alpha-D-Glucosyl](n-1)-alpha-D-glucopyranoside; Sucrose 6-phosphate; alpha-Maltose 1-phosphate

Modules complete in this genome:
Glycogen biosynthesis, glucose-1P => glycogen/starch (M00854)

Related pathways:
Glycolysis / Gluconeogenesis; Amino sugar and nucleotide sugar metabolism
